chitin degradation to ethanol in Chordaria linearis
Subsystem of phaeogem Chordaria linearis, a genome-scale metabolic model of Chordaria linearis. It holds 4 reactions and 9 genes.

reaction | equation | compartment | EC | gene rule | PMID
CHITIN-DEACETYLASE-RXN: chitin amidohydrolase | chitin + H2O => chitosan + acetate | cytosol | - | C_linearis_contig18_4216_1 | -
ACETATE--COA-LIGASE-RXN: Acetate:CoA ligase (AMP-forming) | CoA + acetate + ATP <=> acetyl-CoA + diphosphate + AMP | cytosol | - | (C_linearis_contig63_13666_1) or (C_linearis_contig76_15221_1) | -
MALSYN-RXN: L-Malate glyoxylate-lyase (CoA-acetylating) | acetyl-CoA + H2O + glyoxylate => H+ + (S)-malate + CoA | cytosol | - | C_linearis_contig15_3195_1 | -
1.1.1.39-RXN: (S)-Malate:NADP+ oxidoreductase(oxaloacetate-decarboxylating) | (S)-malate + NAD+ => NADH + pyruvate + CO2 | cytosol | - | (C_linearis_contig13_2552_1) or (C_linearis_contig1_16_1) or (C_linearis_contig12_1844_1) or (C_linearis_contig40_10235_1) or (C_linearis_contig38_9452_1) | -